GDP-alpha-D-mannose biosynthesis in Kaistella jeonii

Class: Nucleotide-sugar biosynthesis. Proteins placed by automatic annotation (unreviewed entries).

Other members. Genes: OA86_14040 (A0A0C1FDI0)
